A KEGG organism pathway
Organism: Hydrogenophaga crassostreae (Prokaryotes > Bacteria > Betaproteobacteria > Hydrogenophaga)
The steps and any description are KEGG's general ones. This genome's genes are matched to them by orthology.
Only part of this genome's gene assignments is listed here.

[Genes]
  LPB072_20925: phospho-N-acetylmuramoyl-pentapeptide-transferase [K01000; EC 2.7.8.13]
  LPB072_01125: alanine racemase [K01775; EC 5.1.1.1]
  LPB072_20900: D-alanine--D-alanine ligase [K01921; EC 6.3.2.4]
  LPB072_20930: UDP-N-acetylmuramoylalanyl-D-glutamyl-2,6-diaminopimelate--D-alanyl-D-alanine ligase [K01929; EC 6.3.2.10]
  LPB072_20910: undecaprenyldiphospho-muramoylpentapeptide beta-N-acetylglucosaminyltransferase [K02563; EC 2.4.1.227]

Name of this pathway: Vancomycin resistance - Hydrogenophaga crassostreae
KEGG pathway hyl01502
Class: Human Diseases > Drug resistance: antimicrobial
